Phenylalanine, tyrosine and tryptophan biosynthesis - Franconibacter pulveris
KEGG pathway fpul00400
Organism: Franconibacter pulveris (Prokaryotes > Bacteria > Enterobacteria > Franconibacter)
Genes are placed on KEGG's reference pathway by orthology. The organism may not use every step.
Class: Metabolism > Amino acid metabolism

[Shikimate pathway, phosphoenolpyruvate + erythrose-4P => chorismate (module M00022, complete in this genome)]
1. Phosphoenolpyruvate + D-Erythrose 4-phosphate => 2-Dehydro-3-deoxy-D-arabino-heptonate 7-phosphate. Phosphoenolpyruvate + D-Erythrose 4-phosphate + H2O <=> 2-Dehydro-3-deoxy-D-arabino-heptonate 7-phosphate + Orthophosphate (R01826, EC 2.5.1.54). Catalysed by 3-deoxy-7-phosphoheptulonate synthase: aroG (ACBV55_06460), ACBV55_13125, aroF (ACBV55_17895).
2. 2-Dehydro-3-deoxy-D-arabino-heptonate 7-phosphate => 3-Dehydroquinate. 2-Dehydro-3-deoxy-D-arabino-heptonate 7-phosphate <=> 3-Dehydroquinate + Orthophosphate (R03083, EC 4.2.3.4). Catalysed by 3-dehydroquinate synthase: aroB (ACBV55_21100).
3. 3-Dehydroquinate <=> 3-Dehydroshikimate. 3-Dehydroquinate <=> 3-Dehydroshikimate + H2O (R03084, EC 4.2.1.10). Catalysed by 3-dehydroquinate dehydratase II: aroQ (ACBV55_20525).
4. 3-Dehydroshikimate <=> Shikimate. Shikimate + NADP+ <=> 3-Dehydroshikimate + NADPH + H+ (R02413, EC 1.1.1.25). Catalysed by shikimate dehydrogenase: aroE (ACBV55_20655).
5. Shikimate => Shikimate 3-phosphate. ATP + Shikimate <=> ADP + Shikimate 3-phosphate (R02412, EC 2.7.1.71). Catalysed by shikimate kinase: aroL (ACBV55_04855), aroK (ACBV55_21105).
6. Shikimate 3-phosphate <=> 5-O-(1-Carboxyvinyl)-3-phosphoshikimate. Phosphoenolpyruvate + Shikimate 3-phosphate <=> Orthophosphate + 5-O-(1-Carboxyvinyl)-3-phosphoshikimate (R03460, EC 2.5.1.19). Catalysed by 3-phosphoshikimate 1-carboxyvinyltransferase: aroA (ACBV55_07225).
7. 5-O-(1-Carboxyvinyl)-3-phosphoshikimate => Chorismate. 5-O-(1-Carboxyvinyl)-3-phosphoshikimate <=> Chorismate + Orthophosphate (R01714, EC 4.2.3.5). Catalysed by chorismate synthase: aroC (ACBV55_16230).

[Tryptophan biosynthesis, chorismate => tryptophan (module M00023, complete in this genome)]
1. Chorismate => Anthranilate. Chorismate + Ammonia <=> Anthranilate + Pyruvate + H2O (R00985, EC 4.1.3.27). Catalysed by anthranilate synthase component I: ACBV55_09915; anthranilate synthase/phosphoribosyltransferase: trpD (ACBV55_09910). Alternatively: Chorismate + L-Glutamine <=> Anthranilate + Pyruvate + L-Glutamate (R00986, EC 4.1.3.27). Catalysed by anthranilate synthase component I: ACBV55_09915; anthranilate synthase/phosphoribosyltransferase: trpD.
2. Anthranilate <=> N-(5-Phospho-D-ribosyl)anthranilate. N-(5-Phospho-D-ribosyl)anthranilate + Diphosphate <=> Anthranilate + 5-Phospho-alpha-D-ribose 1-diphosphate (R01073, EC 2.4.2.18). Catalysed by anthranilate synthase/phosphoribosyltransferase: trpD.
3. N-(5-Phospho-D-ribosyl)anthranilate <=> 1-(2-Carboxyphenylamino)-1-deoxy-D-ribulose 5-phosphate (R03509, EC 5.3.1.24). Catalysed by indole-3-glycerol phosphate synthase / phosphoribosylanthranilate isomerase: trpCF (ACBV55_09905).
4. 1-(2-Carboxyphenylamino)-1-deoxy-D-ribulose 5-phosphate <=> Indoleglycerol phosphate. 1-(2-Carboxyphenylamino)-1-deoxy-D-ribulose 5-phosphate <=> Indoleglycerol phosphate + CO2 + H2O (R03508, EC 4.1.1.48). Catalysed by indole-3-glycerol phosphate synthase / phosphoribosylanthranilate isomerase: trpCF.
5. Indoleglycerol phosphate <=> L-Tryptophan. L-Serine + Indoleglycerol phosphate <=> L-Tryptophan + D-Glyceraldehyde 3-phosphate + H2O (R02722, EC 4.2.1.20). Catalysed by tryptophan synthase alpha chain: trpA (ACBV55_09895); tryptophan synthase beta chain: trpB (ACBV55_09900).

[Phenylalanine biosynthesis, chorismate => phenylpyruvate => phenylalanine (module M00024, complete in this genome)]
1. Chorismate <=> Prephenate (R01715, EC 5.4.99.5). Catalysed by chorismate mutase / prephenate dehydratase: pheA (ACBV55_17880); chorismate mutase / prephenate dehydrogenase: tyrA (ACBV55_17890).
2. Prephenate => Phenylpyruvate. Prephenate <=> Phenylpyruvate + H2O + CO2 (R01373, EC 4.2.1.51). Catalysed by chorismate mutase / prephenate dehydratase: pheA.
3. Phenylpyruvate <=> L-Phenylalanine. L-Phenylalanine + 2-Oxoglutarate <=> Phenylpyruvate + L-Glutamate (R00694, EC 2.6.1.1, 2.6.1.57, 2.6.1.9). Catalysed by aspartate aminotransferase: ACBV55_07330; histidinol-phosphate aminotransferase: hisC (ACBV55_14985); aromatic-amino-acid transaminase: tyrB (ACBV55_01515).

[Tyrosine biosynthesis, chorismate => HPP => tyrosine (module M00025, complete in this genome)]
1. Chorismate <=> Prephenate. Reaction R01715 (pheA, tyrA), as in step 1 of module M00024.
2. Prephenate <=> 3-(4-Hydroxyphenyl)pyruvate. Prephenate + NAD+ <=> 3-(4-Hydroxyphenyl)pyruvate + CO2 + NADH + H+ (R01728, EC 1.3.1.12). Catalysed by chorismate mutase / prephenate dehydrogenase: tyrA.
3. 3-(4-Hydroxyphenyl)pyruvate <=> L-Tyrosine. L-Tyrosine + 2-Oxoglutarate <=> 3-(4-Hydroxyphenyl)pyruvate + L-Glutamate (R00734, EC 2.6.1.1, 2.6.1.57, 2.6.1.9). Catalysed by aspartate aminotransferase: ACBV55_07330; histidinol-phosphate aminotransferase: hisC; aromatic-amino-acid transaminase: tyrB.

[Further reactions]
* Prephenate => L-Arogenate. Oxaloacetate + L-Arogenate <=> L-Aspartate + Prephenate (R01731, EC 2.6.1.57). Catalysed by aromatic-amino-acid transaminase: tyrB.
* L-Arogenate => L-Phenylalanine. L-Arogenate <=> L-Phenylalanine + H2O + CO2 (R00691, EC 4.2.1.51). Catalysed by chorismate mutase / prephenate dehydratase: pheA.
* 3-Dehydroshikimate => 3,4-Dihydroxybenzoate. 3-Dehydroshikimate <=> 3,4-Dihydroxybenzoate + H2O (R01627, EC 4.2.1.118). Catalysed by 3-dehydroshikimate dehydratase: ACBV55_10820.
* Shikimate <=> 3-Dehydroshikimate. Shikimate + PQQ <=> 3-Dehydroshikimate + PQQH2 (R02415, EC 1.1.5.8). Catalysed by quinate dehydrogenase (quinone): ACBV55_10070.
* Indoleglycerol phosphate <=> Indole. Indoleglycerol phosphate <=> Indole + D-Glyceraldehyde 3-phosphate (R02340, EC 4.2.1.20). Catalysed by tryptophan synthase alpha chain: trpA; tryptophan synthase beta chain: trpB.
* Indole => L-Tryptophan. L-Serine + Indole <=> L-Tryptophan + H2O (R00674, EC 4.2.1.20). Catalysed by tryptophan synthase alpha chain: trpA; tryptophan synthase beta chain: trpB.
* Quinate <=> 3-Dehydroquinate. Quinate + PQQ <=> PQQH2 + 3-Dehydroquinate (R01873, EC 1.1.5.8). Catalysed by quinate dehydrogenase (quinone): ACBV55_10070.

[Modules complete in this genome]
* Shikimate pathway, phosphoenolpyruvate + erythrose-4P => chorismate (M00022)
* Tryptophan biosynthesis, chorismate => tryptophan (M00023)
* Phenylalanine biosynthesis, chorismate => phenylpyruvate => phenylalanine (M00024)
* Tyrosine biosynthesis, chorismate => HPP => tyrosine (M00025)
